# Diterpenoid biosynthesis - Podospora pseudocomata
KEGG pathway ppsd00904
Organism: Podospora pseudocomata (Eukaryotes > Fungi > Ascomycetes > Sordariomycetes)
The steps and any description are KEGG's general ones. This genome's genes are matched to them by orthology.
Class: Metabolism > Metabolism of terpenoids and polyketides

Reactions
ent-Kaurene => Kaur-16-en-18-ol. ent-Kaurene + [Reduced NADPH---hemoprotein reductase] + Oxygen <=> Kaur-16-en-18-ol + [Oxidized NADPH---hemoprotein reductase] + H2O (R06291, EC 1.14.14.86). Catalysed by ent-kaurene oxidase: QC762_202100 (87907006), QC762_501290 (87910463).
Kaur-16-en-18-ol => Kaur-16-en-18-al. Kaur-16-en-18-ol + [Reduced NADPH---hemoprotein reductase] + Oxygen <=> Kaur-16-en-18-al + [Oxidized NADPH---hemoprotein reductase] + 2 H2O (R06292, EC 1.14.14.86). Catalysed by ent-kaurene oxidase: QC762_202100, QC762_501290.
Kaur-16-en-18-al => Kaur-16-en-18-oic acid. Kaur-16-en-18-al + [Reduced NADPH---hemoprotein reductase] + Oxygen <=> Kaur-16-en-18-oic acid + [Oxidized NADPH---hemoprotein reductase] + H2O (R06293, EC 1.14.14.86). Catalysed by ent-kaurene oxidase: QC762_202100, QC762_501290.
